methylglyoxal degradation IX

Organism: Ricinus communis
Source: CastorbeanCyc enzyme list, placed on PMN pathways by enzyme name (computationally predicted pathway/genome database)

Identifier: PWY-8458
Pathway class: Methylglyoxal Detoxification
Linked pathways: methylglyoxal -> L-threonine degradation III (to methylglyoxal)
Evidence in the reference record: experimental

Steps:
1. (R)-lactate + H+ => methylglyoxal + H2O (EC 4.2.1.130; GLYOXIII-RXN)
   enzyme: glyoxalase, encoded by 30150.T000017, 29801.T000120, 32094.T000002, 35547.T000003, 36096.T000001

Genes (5): 30150.T000017, 29801.T000120, 32094.T000002, 35547.T000003, 36096.T000001
